L-proline degradation into L-glutamate in Paramesorhizobium deserti

Class: Amino-acid degradation. Proteins placed by automatic annotation (unreviewed entries).

Sub-pathway: L-glutamate from L-proline
Step 2 of 2: L-glutamate gamma-semialdehyde dehydrogenase (EC 1.2.1.88); proline dehydrogenase (EC 1.5.5.2). Genes: ATN84_11695 (A0A135HU25)
  L-glutamate 5-semialdehyde + NAD(+) + H2O = L-glutamate + NADH + 2 H(+) [RHEA:30235]
  L-proline + a quinone = (S)-1-pyrroline-5-carboxylate + a quinol + H(+) [RHEA:23784]
